Organism: Candidatus Pantoea varia. Proteins placed by automatic annotation (unreviewed entries).

Sub-pathway: UDP-alpha-D-glucuronate from UDP-alpha-D-glucose
Step 1 of 1: UDP-glucose 6-dehydrogenase (EC 1.1.1.22). Genes: SAMN05428971_0875 (A0A1I4XTX8)
  UDP-alpha-D-glucose + 2 NAD(+) + H2O = UDP-alpha-D-glucuronate + 2 NADH + 3 H(+) [RHEA:23596]

Pathway: UDP-alpha-D-glucuronate biosynthesis (nucleotide-sugar biosynthesis) in Candidatus Pantoea varia.
